# Phytohormone action > signalling peptides > CRP (cysteine-rich-peptide) category > RALF/RALFL-peptide activity > RALF/RALFL-precursor polypeptide

Organism: Oryza brachyantha
Source: MapMan bin assignment (PLAZA 5.0)

Genes assigned to this bin (7):
LOC121055764, OB07G16060, OB07G16080, OB03G26700, OB07G16090, LOC102719867, LOC107305052

Identifier: 11.10.2.4.1
Parent bin: Phytohormone action > signalling peptides > CRP (cysteine-rich-peptide) category > RALF/RALFL-peptide activity
